Solute transport > carrier-mediated transport > MFS superfamily > SP family > hexose transporter (VGT)
Tripterygium wilfordii, MapMan bin assignment (PLAZA 5.0)

Identifier: 24.2.2.1.2
Parent bin: Solute transport > carrier-mediated transport > MFS superfamily > SP family

Genes assigned to this bin (2):
- TWI31G1244
- TWI60G1028
